Prephenate biosynthesis in Buchnera aphidicola (Brachycaudus cardui)

Class: Metabolic intermediate biosynthesis. Proteins placed by automatic annotation (unreviewed entries).

Sub-pathway: prephenate from chorismate
Step 1 of 1: chorismate mutase (EC 5.4.99.5); prephenate dehydratase (EC 4.2.1.51). Genes: D9V67_02000 (A0A4D6XTR8)
  chorismate = prephenate [RHEA:13897]
  prephenate + H(+) = 3-phenylpyruvate + CO2 + H2O [RHEA:21648]
